Organism: Gloeocapsa PCC 7428, genome GCF_000317555.1 (Cyanobacteriota); 7 of 11 orthologous groups of one pathway present.

- ThiC, 4-amino-2-methyl-5-hydroxymethylpyrimidine (HMP) synthase ThiC (COG0422; EC 4.1.99.17): GLO7428_RS01325 (WP_015186752.1, 457 aa)
  5-amino-1-(5-phospho-beta-D-ribosyl)imidazole + S-adenosyl-L-methionine = 4-amino-2-methyl-5-(phosphooxymethyl)pyrimidine + CO + 5'-deoxyadenosine + formate + L-methionine + 3 H(+)
- ThiD, Hydroxymethylpyrimidine/phosphomethylpyrimidine kinase (COG0351; EC 2.7.1.49;EC 2.7.4.7): GLO7428_RS15370 (WP_015189490.1, 276 aa)
  4-amino-5-hydroxymethyl-2-methylpyrimidine + ATP = 4-amino-2-methyl-5-(phosphooxymethyl)pyrimidine + ADP + H(+); 4-amino-2-methyl-5-(phosphooxymethyl)pyrimidine + ATP = 4-amino-2-methyl-5-(diphosphooxymethyl)pyrimidine + ADP
- ThiS, Sulfur carrier protein ThiS (COG2104): GLO7428_RS03780 (WP_015187231.1, 70 aa)
- ThiE, Thiamine monophosphate synthase (COG0352; EC 2.5.1.3): GLO7428_RS03775 (WP_196797532.1, 368 aa)
  (1) 2-[(2R,5Z)-2-carboxy-4-methylthiazol-5(2H)-ylidene]ethyl phosphate + 4-amino-2-methyl-5-(diphosphooxymethyl)pyrimidine + 2 H(+) = thiamine phosphate + CO2 + diphosphate. (2) 2-(2-carboxy-4-methylthiazol-5-yl)ethyl phosphate + 4-amino-2-methyl-5-(diphosphooxymethyl)pyrimidine + 2 H(+) = thiamine phosphate + CO2 + diphosphate. (3) 4-methyl-5-(2-phosphooxyethyl)-thiazole + 4-amino-2-methyl-5-(diphosphooxymethyl)pyrimidine + H(+) = thiamine phosphate + diphosphate
- ThiG, Thiazole synthase ThiGH, ThiG subunit (COG2022; EC 2.8.1.10): GLO7428_RS29600 (WP_015188587.1, 657 aa)
  [ThiS sulfur-carrier protein]-C-terminal-Gly-aminoethanethioate + 2-iminoacetate + 1-deoxy-D-xylulose 5-phosphate = [ThiS sulfur-carrier protein]-C-terminal Gly-Gly + 2-[(2R,5Z)-2-carboxy-4-methylthiazol-5(2H)-ylidene]ethyl phosphate + 2 H2O + H(+)
- ThiH, 2-iminoacetate synthase ThiH (COG1060; EC 4.1.99.19): GLO7428_RS07805 (WP_015188023.1, 320 aa), GLO7428_RS08310 (WP_015188119.1, 389 aa)
  L-tyrosine + S-adenosyl-L-methionine + NADPH = 2-iminoacetate + 4-methylphenol + 5'-deoxyadenosine + L-methionine + NADP(+)
- ThiL, Thiamine monophosphate kinase (COG0611; EC 2.7.4.16): GLO7428_RS17635 (WP_015189929.1, 336 aa)
  thiamine phosphate + ATP = thiamine diphosphate + ADP
Not found in this genome: ThiI (COG0301), ThiM (COG2145), ThiN (COG1564), ThiR (COG1992)

Pathway or system: Thiamine biosynthesis.
